Organism: Nocardioides terrae. Proteins placed by automatic annotation (unreviewed entries).

Member: assimilatory sulfite reductase (ferredoxin) (EC 1.8.7.1). Genes: SAMN04487968_104131 (A0A1I1H6R9)
  hydrogen sulfide + 6 oxidized [2Fe-2S]-[ferredoxin] + 3 H2O = sulfite + 6 reduced [2Fe-2S]-[ferredoxin] + 7 H(+) [RHEA:23132]

Pathway: nitrate reduction (assimilation) (nitrogen metabolism) in Nocardioides terrae.
